MapMan bin: Protein homeostasis > ubiquitin-proteasome system > ubiquitin-fold protein conjugation > UFM conjugation > UFM-activating E1 protein
Species: Zea mays
Database: MapMan bin assignment (MapMan store resource 537)
Identifier: 19.2.2.6.2
Parent bin: Protein homeostasis > ubiquitin-proteasome system > ubiquitin-fold protein conjugation > UFM conjugation

Genes assigned to this bin (1):
- LOC100282359 (ubiquitin-activating enzyme E1 domain-containing protein 1)
